# Cell division > cell cycle organisation > chromatin condensation > condensin I/II complex > condensin-I-specific components > regulatory Kleisin component CAP-H

Organism: Oryza sativa Japonica Group
Source: MapMan bin assignment (MapMan store resource 541)

Genes assigned to this bin (1):
- LOC4327806 (condensin complex subunit 2)

Identifier: 13.2.2.1.3.3
Parent bin: Cell division > cell cycle organisation > chromatin condensation > condensin I/II complex > condensin-I-specific components
